Coenzyme metabolism > phylloquinone biosynthesis > isochorismate synthase (ICS)
Oryza sativa ssp. indica, MapMan bin assignment (PLAZA 5.0)

Identifier: 7.14.2
Parent bin: Coenzyme metabolism > phylloquinone biosynthesis

Genes assigned to this bin (1):
- OsR498G0917247300.01
